MapMan bin: Photosynthesis > photorespiration > glycerate kinase
Species: Oryza alta
Database: MapMan bin assignment (PLAZA 5.0)
Identifier: 1.3.7
Parent bin: Photosynthesis > photorespiration

Genes assigned to this bin (2):
- GWHGAZTO056759
- GWHGAZTO004421
